Organism: Levilactobacillus parabrevis ATCC 53295. Proteins placed by automatic annotation (unreviewed entries).

Sub-pathway: 5,6,7,8-tetrahydrofolate from 7,8-dihydrofolate
Step 1 of 1: dihydrofolate reductase (EC 1.5.1.3). Genes: FD07_GL001976 (A0A0R1H555)
  (6S)-5,6,7,8-tetrahydrofolate + NADP(+) = 7,8-dihydrofolate + NADPH + H(+) [RHEA:15009]

Pathway: tetrahydrofolate biosynthesis (cofactor biosynthesis) in Levilactobacillus parabrevis ATCC 53295.
